Protein biosynthesis > organelle machinery > mitochondrial ribosome > large ribosomal subunit proteome > component mtRPL2-C-terminal
Actinidia chinensis, MapMan bin assignment (PLAZA 5.0)

Identifier: 17.7.1.1.3
Parent bin: Protein biosynthesis > organelle machinery > mitochondrial ribosome > large ribosomal subunit proteome

Genes assigned to this bin (1):
- Actinidia18404
